MapMan bin: Cellular respiration > pyruvate oxidation > mitochondrial pyruvate dehydrogenase complex > component E1 heterodimer > subunit beta
Species: Trochodendron aralioides
Database: MapMan bin assignment (PLAZA 5.0)
Identifier: 2.2.1.1.2
Parent bin: Cellular respiration > pyruvate oxidation > mitochondrial pyruvate dehydrogenase complex > component E1 heterodimer

Genes assigned to this bin (3):
- TAR371G0470
- TAR374G1560
- TAR622G0806
